Organism: Paludibacterium denitrificans. Proteins placed by automatic annotation (unreviewed entries).

Sub-pathway: precorrin-2 from uroporphyrinogen III
Step 1 of 1: uroporphyrinogen-III C-methyltransferase (EC 2.1.1.107); precorrin-2 dehydrogenase (EC 1.3.1.76); sirohydrochlorin ferrochelatase (EC 4.99.1.4). Genes: cobA (GKE73_09735, A0A844GDG1)
  uroporphyrinogen III + 2 S-adenosyl-L-methionine = precorrin-2 + 2 S-adenosyl-L-homocysteine + H(+) [RHEA:32459]
  precorrin-2 + NAD(+) = sirohydrochlorin + NADH + 2 H(+) [RHEA:15613]
  siroheme + 2 H(+) = sirohydrochlorin + Fe(2+) [RHEA:24360]

Pathway: adenosylcobalamin biosynthesis (cofactor biosynthesis) in Paludibacterium denitrificans.
